MapMan bin: Protein biosynthesis > ribosome biogenesis > large ribosomal subunit (LSU) > LSU processome > pre-60S ribosomal subunit nuclear export > NOC export complexes > component NOC1/SWA2
Species: Solanum lycopersicum
Database: MapMan bin assignment (MapMan store resource 539)
Identifier: 17.1.2.2.2.1.1
Parent bin: Protein biosynthesis > ribosome biogenesis > large ribosomal subunit (LSU) > LSU processome > pre-60S ribosomal subunit nuclear export > NOC export complexes

Genes assigned to this bin (1):
- LOC101248558 (protein SLOW WALKER 2)
